A KEGG organism pathway
Organism: Lachnospiraceae bacterium KM106-2 (Prokaryotes > Bacteria > Clostridia > unclassified Lachnospiraceae)
Genes are placed on KEGG's reference pathway by orthology. The organism may not use every step.

[Genes]
* lbkm_2340: exodeoxyribonuclease III [K01142; EC 3.1.11.2]
* lbkm_3356: endonuclease IV [K01151; EC 3.1.21.2]
* lbkm_1044: DNA-3-methyladenine glycosylase [K01246; EC 3.2.2.20]
* lbkm_1860: DNA ligase [K01972; EC 6.5.1.2]
* lbkm_1255: DNA polymerase I [K02335; EC 2.7.7.7]
* lbkm_2694: A/G-specific adenine glycosylase [K03575; EC 3.2.2.31]
* lbkm_0720: uracil-DNA glycosylase, family 1 [K03648; EC 3.2.2.27]
* lbkm_2053: uracil-DNA glycosylase, family 1 [K03648; EC 3.2.2.27]
* lbkm_0983: 8-oxoguanine-DNA-glycosylase [K03660; EC 3.2.2.-, 4.2.99.18]
* lbkm_4143: single-stranded-DNA-specific exonuclease [K07462; EC 3.1.-.-]
* lbkm_2735: formamidopyrimidine-DNA glycosylase [K10563; EC 3.2.2.23, 4.2.99.18]
* lbkm_1584: endonuclease III [K10773; EC 3.2.2.-, 4.2.99.18]
* lbkm_3527: endonuclease III [K10773; EC 3.2.2.-, 4.2.99.18]

This pathway is Base excision repair - Lachnospiraceae bacterium KM106-2.
KEGG pathway lbx03410
Class: Genetic Information Processing > Replication and repair
